Organism: Setaria italica
Source: MapMan bin assignment (PLAZA 5.0)

Ubiquitin-fold (1):
Seita.1G338600

Regulatory factor (1):
Seita.1G112300

Regulatory factor (1):
Seita.9G095000

E2 (1):
Seita.7G153000

MapMan bin: Protein homeostasis > autophagy > phagophore expansion > ATG12-ATG5-ATG16 conjugation system
Identifier: 19.3.3.3
Parent bin: Protein homeostasis > autophagy > phagophore expansion
Child terms with annotated genes: Protein homeostasis > autophagy > phagophore expansion > ATG12-ATG5-ATG16 conjugation system > ubiquitin-fold protein (ATG12) (1); Protein homeostasis > autophagy > phagophore expansion > ATG12-ATG5-ATG16 conjugation system > regulatory factor (ATG5) (1); Protein homeostasis > autophagy > phagophore expansion > ATG12-ATG5-ATG16 conjugation system > regulatory factor (ATG16) (1); Protein homeostasis > autophagy > phagophore expansion > ATG12-ATG5-ATG16 conjugation system > ATG12-conjugation E2 protein (ATG10) (1)
